dipicolinate biosynthesis in Chlorella ohadii
Subsystem of Chlorella Ohadii GEM (fayazsoleymani/c_ohadii_GEM), a genome-scale metabolic model of Chlorella ohadii. It holds 3 reactions and 2 genes.

1. homoserine kinase (HOMOSERKIN-RXN), EC 2.7.1.39
   ATP + L-homoserine => H+ + ADP + O-phospho-L-homoserine  (chloroplast)
   Genes: KAI7840387.1
   KEGG R01771

2. protein-S-isoprenylcysteine O-methyltransferase (2.1.1.100-RXN), EC 2.1.1.100
   PROTEIN-C-TERMINAL-S-ETC-CYSTEINE + S-adenosyl-L-methionine => PROTEIN-C-TERMINAL-S-FARNESYL-L-CYSTEINE + S-adenosyl-L-homocysteine  (endoplasmicReticulum)
   Genes: KAI7845881.1
   KEGG R04496

3. tRXN_DIVINYLCHLOROPHYLLIDE-A_en_mi
   3,8-divinyl chlorophyllide a [endoplasmicReticulum] => 3,8-divinyl chlorophyllide a [mitochondrion]

Genes: KAI7840387.1, KAI7845881.1